A KEGG organism pathway
Organism: Linepithema humile (Argentine ant) (Eukaryotes > Animals > Insects > Hymenoptera)
The steps and any description are KEGG's general ones. This genome's genes are matched to them by orthology.

## Reaction sequence 1
1. Propanoyl-CoA <=> Propenoyl-CoA. Electron-transferring flavoprotein + Propanoyl-CoA <=> Reduced electron-transferring flavoprotein + Propenoyl-CoA (R04432, EC 1.3.8.1). Catalysed by butyryl-CoA dehydrogenase: Arc42 (105677833). Alternatively: Propanoyl-CoA + Oxygen <=> Propenoyl-CoA + Hydrogen peroxide (R12356, EC 1.3.3.6). Catalysed by acyl-CoA oxidase: Acox3 (105673295), ACOX1 (105679792).
2. Propenoyl-CoA <=> 3-Hydroxypropionyl-CoA. 3-Hydroxypropionyl-CoA <=> Propenoyl-CoA + H2O (R03045, EC 4.2.1.17, 4.2.1.-). Catalysed by enoyl-CoA hydratase: Echs1 (105679764); enoyl-CoA hydratase / long-chain 3-hydroxyacyl-CoA dehydrogenase: Mtpalpha (105673815); multifunctional beta-oxidation protein: 105677232, 105677462.
3. 3-Hydroxypropionyl-CoA <=> 3-Hydroxypropanoate. 3-Hydroxypropanoate + CoA <=> 3-Hydroxypropionyl-CoA + H2O (R03158, EC 3.1.2.4). Catalysed by 3-hydroxyisobutyryl-CoA hydrolase: Hibch (105671604).
4. 3-Hydroxypropanoate <=> 3-Oxopropanoate. 3-Hydroxypropanoate + NAD+ <=> 3-Oxopropanoate + NADH + H+ (R01608, EC 1.1.1.59). Catalysed by 3-hydroxyisobutyrate/3-hydroxypropionate dehydrogenase: 105675093.
5. 3-Oxopropanoate => Acetyl-CoA. 3-Oxopropanoate + CoA + NAD+ <=> Acetyl-CoA + CO2 + NADH + H+ (R00705, EC 1.2.1.18, 1.2.1.27). Catalysed by malonate-semialdehyde dehydrogenase (acetylating) / methylmalonate-semialdehyde dehydrogenase: 105669911. Alternatively: 3-Oxopropanoate + CoA + NADP+ <=> Acetyl-CoA + CO2 + NADPH + H+ (R00706, EC 1.2.1.18). Catalysed by malonate-semialdehyde dehydrogenase (acetylating) / methylmalonate-semialdehyde dehydrogenase: 105669911.

## Reaction sequence 2
1. Uracil <=> 5,6-Dihydrouracil. 5,6-Dihydrouracil + NADP+ <=> Uracil + NADPH + H+ (R00978, EC 1.3.1.2). Catalysed by dihydropyrimidine dehydrogenase (NADP+): su(r) (105669833).
2. 5,6-Dihydrouracil <=> 3-Ureidopropionate. 5,6-Dihydrouracil + H2O <=> 3-Ureidopropionate (R02269, EC 3.5.2.2). Catalysed by dihydropyrimidinase: CRMP (105671690).
3. 3-Ureidopropionate <=> beta-Alanine. 3-Ureidopropionate + H2O <=> beta-Alanine + CO2 + Ammonia (R00905, EC 3.5.1.6). Catalysed by beta-ureidopropionase: pyd3 (105674082).
4. New starting compound: Thymine => (R)-5,6-Dihydrothymine. (R)-5,6-Dihydrothymine + NADP+ <=> Thymine + NADPH + H+ (R01415, EC 1.3.1.2). Catalysed by dihydropyrimidine dehydrogenase (NADP+): su(r).
5. (R)-5,6-Dihydrothymine => (R)-3-Ureidoisobutyrate. (R)-5,6-Dihydrothymine + H2O <=> (R)-3-Ureidoisobutyrate (R03055, EC 3.5.2.2). Catalysed by dihydropyrimidinase: CRMP.
6. (R)-3-Ureidoisobutyrate => (R)-3-Amino-2-methylpropanoate. (R)-3-Ureidoisobutyrate + H2O <=> (R)-3-Amino-2-methylpropanoate + CO2 + Ammonia (R04666, EC 3.5.1.6). Catalysed by beta-ureidopropionase: pyd3.

## Further reactions
beta-Alanine <=> 3-Oxopropanoate. beta-Alanine + 2-Oxoglutarate <=> 3-Oxopropanoate + L-Glutamate (R00908, EC 2.6.1.19). Catalysed by 4-aminobutyrate aminotransferase / (S)-3-amino-2-methylpropionate transaminase: Gabat (105673077).
Carnosine => beta-Alanine + L-Histidine. Carnosine + H2O <=> beta-Alanine + L-Histidine (R01166, EC 3.4.13.18). Catalysed by cytosolic nonspecific dipeptidase: Cndp2 (105675762).
L-Aspartate => beta-Alanine. L-Aspartate <=> beta-Alanine + CO2 (R00489, EC 4.1.1.11, 4.1.1.15). Catalysed by glutamate decarboxylase: Gad1 (105676568); sulfinoalanine decarboxylase / aspartate 1-decarboxylase: 105668736, 105672201, black (105676748).
Malonyl-CoA => Acetyl-CoA. Malonyl-CoA <=> Acetyl-CoA + CO2 (R00233, EC 4.1.1.9). Catalysed by malonyl-CoA decarboxylase: 105671342.
Spermine => Spermidine + 3-Aminopropanal. Spermine + Oxygen + H2O <=> Spermidine + 3-Aminopropanal + Hydrogen peroxide (R09076, EC 1.5.3.16). Catalysed by spermine oxidase: 105674493, 105675721, 105676632.
3-Aminopropanal => beta-Alanine. 3-Aminopropanal + NAD+ + H2O <=> beta-Alanine + NADH + H+ (R00904, EC 1.2.1.3). Catalysed by aldehyde dehydrogenase (NAD+): Aldh (105671548), 105674482; aldehyde dehydrogenase family 7 member A1: Aldh7A1 (105668398).
4-Aminobutyraldehyde => 4-Aminobutanoate. 4-Aminobutyraldehyde + NAD+ + H2O <=> 4-Aminobutanoate + NADH + H+ (R02549, EC 1.2.1.3). Catalysed by aldehyde dehydrogenase (NAD+): Aldh, 105674482; aldehyde dehydrogenase family 7 member A1: Aldh7A1.

## Compounds on the reference map, across all species
Acetyl-CoA; L-Aspartate; Malonyl-CoA; beta-Alanine; Propanoyl-CoA; Uracil; L-Histidine; 3-Oxopropanoate; Spermidine; 4-Aminobutanoate; Malonate; Carnosine; 5,6-Dihydrouracil; 4-Aminobutyraldehyde; Spermine; Propynoate; Pantothenate; Propenoyl-CoA; 1,3-Diaminopropane; 3-Hydroxypropanoate; N-Acetyl-beta-alanine; beta-Alanyl-N(pi)-methyl-L-histidine; beta-Alanyl-CoA; 3-Ureidopropionate; D-4'-Phosphopantothenate; Quinolinate; beta-Alanyl-L-arginine; beta-Alanyl-L-lysine; 3-Aminopropanal; 3-Hydroxypropionyl-CoA; beta-Nitropropanoate; 3-Aminopropiononitrile

This pathway is beta-Alanine metabolism - Linepithema humile (Argentine ant).
KEGG pathway lhu00410
Class: Metabolism > Metabolism of other amino acids

## Modules complete in this genome
Pyrimidine degradation, uracil => beta-alanine, thymine => 3-aminoisobutanoate (M00046)
Malonate semialdehyde pathway, propanoyl-CoA => acetyl-CoA (M00013)

## Related pathways
Fatty acid biosynthesis; Pyrimidine metabolism; Alanine, aspartate and glutamate metabolism; Arginine and proline metabolism; Propanoate metabolism; Pantothenate and CoA biosynthesis
